AGORA2 Lachnospiraceae nov ERR1022351: Starch and sucrose metabolism
Organism: Lachnospiraceae nov ERR1022351
10 reactions and 9 genes.
Reactions are grouped by the subsystem they have in other AGORA2 strains.

reaction | equation | compartment | EC | gene rule | PMID
AMALT1: Amylomaltase (maltotriose) | Maltose + maltotriose => D-glucose + Maltotetraose | cytoplasm | 2.4.1.25 | ERR1022351.contigs.RAST.CDS.2471 or ERR1022351.contigs.RAST.CDS.2126 | -
MADGBG: beta-glucosidase (methyl-alpha-D-glucoside) | Water + alpha-Methyl-D-glucoside <=> D-glucose + methanol | cytoplasm | 3.2.1.21 | ERR1022351.contigs.RAST.CDS.769 | -
MBDGBG: beta-glucosidase | Water + beta-Methylglucoside <=> D-glucose + methanol | cytoplasm | 3.2.1.21 | ERR1022351.contigs.RAST.CDS.769 | -
AMALT2: Amylomaltase (maltotetraose) | Maltose + Maltotetraose => D-glucose + maltopentaose | cytoplasm | 2.4.1.25 | ERR1022351.contigs.RAST.CDS.2471 or ERR1022351.contigs.RAST.CDS.2126 | -
AMALT3: Amylomaltase (maltopentaose) | Maltose + maltopentaose => D-glucose + Maltohexaose | cytoplasm | 2.4.1.25 | ERR1022351.contigs.RAST.CDS.2126 or ERR1022351.contigs.RAST.CDS.2471 | -
AMALT4: Amylomaltase (maltohexaose) | Maltose + Maltohexaose => D-glucose + maltoheptaose | cytoplasm | 2.4.1.25 | ERR1022351.contigs.RAST.CDS.2471 or ERR1022351.contigs.RAST.CDS.2126 | -
BGLA: 1,4-beta-D-Glucan glucohydrolase | cellobiose + Water => 2 D-glucose | cytoplasm | 3.2.1.21 | ERR1022351.contigs.RAST.CDS.769 | -
GLCS1: glycogen synthase (ADPGlc) | ADP alpha-D-glucoside(2-) => ADP + Glycogen + proton | cytoplasm | 2.4.1.21 | ERR1022351.contigs.RAST.CDS.2272 or ERR1022351.contigs.RAST.CDS.2019 or ERR1022351.contigs.RAST.CDS.2491 | -
GLCP: glycogen phosphorylase | Glycogen + hydrogenphosphate => D-Glucose 1-phosphate | cytoplasm | - | ERR1022351.contigs.RAST.CDS.2536 or ERR1022351.contigs.RAST.CDS.3230 | -
MALTATr: maltose O-acetyltransferase | Acetyl-CoA + Maltose <=> Acetyl-maltose + Coenzyme A | cytoplasm | 2.3.1.79 | ERR1022351.contigs.RAST.CDS.1266 | -